Organism: Cellulomonas marina. Proteins placed by automatic annotation (unreviewed entries).

Sub-pathway: 5-aminolevulinate from L-glutamyl-tRNA(Glu)
Step 1 of 2: glutamyl-tRNA reductase (EC 1.2.1.70). Genes: hemA (SAMN05421867_107126, A0A1I0YF15)
  (S)-4-amino-5-oxopentanoate + tRNA(Glu) + NADP(+) = L-glutamyl-tRNA(Glu) + NADPH + H(+) [RHEA:12344]
Step 2 of 2: glutamate-1-semialdehyde 2,1-aminomutase (EC 5.4.3.8). Genes: hemL (SAMN05421867_107133, A0A1I0YFZ9)
  (S)-4-amino-5-oxopentanoate = 5-aminolevulinate [RHEA:14265]

Sub-pathway: coproporphyrinogen-III from 5-aminolevulinate
Step 1 of 4: porphobilinogen synthase (EC 4.2.1.24). Genes: SAMN05421867_107131 (A0A1I0YHS1)
  2 5-aminolevulinate = porphobilinogen + 2 H2O + H(+) [RHEA:24064]
Step 3 of 4: uroporphyrinogen-III synthase (EC 4.2.1.75). Genes: SAMN05421867_107130 (A0A1I0YHN8)
  hydroxymethylbilane = uroporphyrinogen III + H2O [RHEA:18965]

Not placed at a step:
Other members. Genes: SAMN05421867_107127 (A0A1I0YHX5)

Pathway: protoporphyrin-IX biosynthesis (porphyrin-containing compound metabolism) in Cellulomonas marina.
